Organism: Rhizobium altiplani. Proteins placed by automatic annotation (unreviewed entries).

Sub-pathway: L-seryl-tRNA(Sec) from L-serine and tRNA(Sec)
Step 1 of 1: serine--tRNA ligase (EC 6.1.1.11). Genes: serS (AS026_36200, A0A125Q911)
  tRNA(Ser) + L-serine + ATP = L-seryl-tRNA(Ser) + AMP + diphosphate + H(+) [RHEA:12292]
  tRNA(Sec) + L-serine + ATP = L-seryl-tRNA(Sec) + AMP + diphosphate + H(+) [RHEA:42580]

Pathway: selenocysteinyl-tRNA(Sec) biosynthesis (aminoacyl-trna biosynthesis) in Rhizobium altiplani.
